MapMan bin: Protein homeostasis > ubiquitin-proteasome system > ubiquitin-fold protein conjugation > Cullin-based ubiquitylation complexes > SKP1-CUL1-FBX (SCF) E3 ubiquitin ligase complexes > adaptor protein exchange factor (CAND1)
Species: Ananas comosus
Database: MapMan bin assignment (PLAZA 5.0)
Identifier: 19.2.2.8.1.5
Parent bin: Protein homeostasis > ubiquitin-proteasome system > ubiquitin-fold protein conjugation > Cullin-based ubiquitylation complexes > SKP1-CUL1-FBX (SCF) E3 ubiquitin ligase complexes

Genes assigned to this bin (1):
- Aco012941
